Fatty acid biosynthesis in Nocardia aurantiaca

Class: Lipid metabolism. Proteins placed by automatic annotation (unreviewed entries).

Member: beta-ketoacyl-[acyl-carrier-protein] synthase III (EC 2.3.1.180). Genes: fabH (GLP40_19405, A0A6I3L0Z5), fabH (GLP40_12765, A0A6I3L1B6)
  malonyl-[ACP] + acetyl-CoA + H(+) = 3-oxobutanoyl-[ACP] + CO2 + CoA [RHEA:12080]
Other members. Genes: acpP (GLP40_11300, A0A6I3KWV2), GLP40_13845 (A0A6I3KZ94), GLP40_17640 (A0A6I3KZZ3), GLP40_17625 (A0A6I3L1R7), acpP (GLP40_25845, A0A6I3L4D4)
